Organism: Mus musculus
Source: Rat Genome Database disease ontology annotations
Evidence codes: ISO sequence orthology

Genes annotated directly (1):
- Krt1 (keratin 1): ISO from CTD; ISO from OMIM; ISO from ClinVar PMID:25741868

Disease: Ichthyosis Hystrix, Curth Macklin Type
Four genetic disorders of keratinization are known to have a structural defect of tonofibrils. In the Curth-Macklin form of ichthyosis hystrix (IHCM), concentric unbroken shells of abnormal tonofilaments form around the nucleus. IHCM is caused by heterozygous mutation in the KRT1 gene (139350) on chromosome 12q13. (OMIM)
Identifier: DOID:9002744
Synonyms: ICHTHYOSIS HYSTRIX OF CURTH-MACKLIN; IHCM
Parent terms: is a seborrheic dermatitis; is a Ichthyosis Hystrix
